RNA biosynthesis > DNA-dependent RNA polymerase (Pol) complexes > Pol II catalytic components
Elaeis guineensis, MapMan bin assignment (PLAZA 5.0)

Identifier: 15.1.2
Parent bin: RNA biosynthesis > DNA-dependent RNA polymerase (Pol) complexes
Child terms with annotated genes: RNA biosynthesis > DNA-dependent RNA polymerase (Pol) complexes > Pol II catalytic components > subunit 1 (2); RNA biosynthesis > DNA-dependent RNA polymerase (Pol) complexes > Pol II catalytic components > subunit 2 (1)

RNA biosynthesis > DNA-dependent RNA polymerase (Pol) complexes > Pol II catalytic components > subunit 1 (2):
- p5.00_sc00013_p0205
- p5.00_sc00014_p0115

RNA biosynthesis > DNA-dependent RNA polymerase (Pol) complexes > Pol II catalytic components > subunit 2 (1):
p5.00_sc00083_p0049
